A KEGG organism pathway
Organism: Brachyspira hampsonii (Prokaryotes > Bacteria > Spirochaetota > Brachyspira)
Genes are placed on KEGG's reference pathway by orthology. The organism may not use every step.

Reactions
Digalactosylceramide => Galactosylceramide. Digalactosylceramide + H2O <=> Galactosylceramide + D-Galactose (R04019, EC 3.2.1.22). Catalysed by alpha-galactosidase: BHAMNSH16_05695.
Sulfatide => Galactosylceramide. Sulfatide + H2O <=> Galactosylceramide + Sulfate (R04856, EC 3.1.6.1). Catalysed by arylsulfatase: BHAMNSH16_00780.
Lactosylceramide => Glucosylceramide. Lactosylceramide + H2O <=> Glucosylceramide + D-Galactose (R03355, EC 3.2.1.23). Catalysed by beta-galactosidase: BHAMNSH16_04115.
GM4 => Galactosylceramide. Galactosylceramide + N-Acetylneuraminate <=> GM4 + H2O (R04018, EC 3.2.1.18). Catalysed by sialidase-1: BHAMNSH16_00850.
alpha-D-Galactosyl-(1->4)-beta-D-galactosyl-(1->4)-beta-D-glucosyl-(1<->1)-ceramide => Lactosylceramide. alpha-D-Galactosyl-(1->4)-beta-D-galactosyl-(1->4)-beta-D-glucosyl-(1<->1)-ceramide + H2O <=> D-Galactose + Lactosylceramide (R03618, EC 3.2.1.22). Catalysed by alpha-galactosidase: BHAMNSH16_05695.
GM3 => Lactosylceramide. Lactosylceramide + N-Acetylneuraminate <=> GM3 + H2O (R03491, EC 3.2.1.18). Catalysed by sialidase-1: BHAMNSH16_00850.

The pathway described above: Sphingolipid metabolism - Brachyspira hampsonii
KEGG pathway bhp00600
Class: Metabolism > Lipid metabolism
